Vitamin B6 metabolism in Torulaspora delbrueckii
Subsystem of Path2Models BMID000000142483, a genome-scale metabolic model of Torulaspora delbrueckii. It holds 14 reactions and 7 genes.
The model assigns no subsystems; reactions are grouped by the KEGG pathway of their KEGG reaction, so a group may be only a fragment of its pathway. Arrows are two-way because the pipeline did not curate directions.

1. Pyridoxamine-5'-phosphate:oxygen oxidoreductase (deaminating), EC 1.4.3.5
   H2O + pyridoxamine 5'-phosphate(1-) + dioxygen <-> NH4(+) + pyridoxal 5'-phosphate + hydrogen peroxide  (intracellular)
   Genes: PDX3 [TDEL_0D03880]
   KEGG R00277

2. Pyridoxamine:oxygen oxidoreductase (deaminating), EC 1.4.3.5
   H2O + dioxygen + pyridoxaminium(1+) <-> NH4(+) + hydrogen peroxide + pyridoxal  (intracellular)
   Genes: PDX3 [TDEL_0D03880]
   KEGG R01710

3. ATP:pyridoxal 5'-phosphotransferase, EC 2.7.1.35
   H(+) + pyridoxal 5'-phosphate + ADP <-> ATP + pyridoxal  (intracellular)
   Genes: BUD17 [TDEL_0A07490] or BUD16 [TDEL_0C01400]
   KEGG R00174

4. Pyridoxine:oxygen oxidoreductase (deaminating), EC 1.1.3.12, 1.4.3.5
   dioxygen + pyridoxine <-> hydrogen peroxide + pyridoxal  (intracellular)
   Genes: PDX3 [TDEL_0D03880]
   KEGG R01711

5. Pyridoxine:NADP+ 4-oxidoreductase, EC 1.1.1.65
   H(+) + pyridoxal + NADPH <-> pyridoxine + NADP(+)  (intracellular)
   Genes: PDX3 [TDEL_0D03880]
   KEGG R01708

6. ATP:pyridoxine 5'-phosphotransferase, EC 2.7.1.-, 2.7.1.35
   H(+) + pyridoxine 5'-phosphate(2-) + ADP <-> ATP + pyridoxine  (intracellular)
   Genes: BUD17 [TDEL_0A07490] or BUD16 [TDEL_0C01400]
   KEGG R01909

7. pyridoxine-5'-phosphate phosphohydrolase, EC 3.1.3.74
   H2O + pyridoxine 5'-phosphate(2-) <-> pyridoxine + phosphate  (intracellular)
   Genes: BUD17 [TDEL_0A07490] or BUD16 [TDEL_0C01400]
   KEGG R01911

8. pyridoxal-5'-phosphate phosphohydrolase, EC 3.1.3.74
   pyridoxal + phosphate <-> pyridoxal 5'-phosphate + H2O  (intracellular)
   Genes: BUD17 [TDEL_0A07490] or BUD16 [TDEL_0C01400]
   KEGG R00173

9. Pyridoxal 5-phosphate synthase, EC 4.3.3.6
   H(+) + pyridoxal 5'-phosphate + 3 H2O + L-glutamate + phosphate <-> D-ribulose 5-phosphate(2-) + L-glutamine zwitterion + D-glyceraldehyde 3-phosphate  (intracellular)
   Genes: SNO1 [TDEL_0A02420] or SNZ1 [TDEL_0A02410]
   KEGG R07456

10. Pyridoxine 5-phosphate:oxygen oxidoreductase, EC 1.4.3.5
   dioxygen + pyridoxine 5'-phosphate(2-) <-> pyridoxal 5'-phosphate + hydrogen peroxide  (intracellular)
   Genes: PDX3 [TDEL_0D03880]
   KEGG R00278

11. ATP:pyridoxal 5'-phosphotransferase, EC 2.7.1.35
   H(+) + pyridoxamine 5'-phosphate(1-) + ADP <-> ATP + pyridoxaminium(1+)  (intracellular)
   Genes: BUD17 [TDEL_0A07490] or BUD16 [TDEL_0C01400]
   KEGG R02493

12. pyridoxamine-5'-phosphate phosphohydrolase, EC 3.1.3.74
   H2O + pyridoxamine 5'-phosphate(1-) <-> pyridoxaminium(1+) + phosphate  (intracellular)
   Genes: BUD17 [TDEL_0A07490] or BUD16 [TDEL_0C01400]
   KEGG R02494

13. O-Phospho-4-hydroxy-L-threonine phospho-lyase (adding water), EC 4.2.3.1
   H2O + 4-(phosphonooxy)-L-threonine <-> 4-hydroxy-L-threonine + phosphate  (intracellular)
   Genes: THR4 [TDEL_0A07380]
   KEGG R05086

14. O-Phospho-4-hydroxy-L-threonine:2-oxoglutarate aminotransferase, EC 2.6.1.52
   2-oxoglutarate + 4-(phosphonooxy)-L-threonine <-> (R)-3-hydroxy-2-oxo-4-(phosphonatoooxy)butanoate + L-glutamate  (intracellular)
   Genes: SER1 [TDEL_0G03870]
   KEGG R05085

Genes: SNO1, SNZ1, PDX3, BUD17, BUD16, THR4, SER1